MapMan bin: Vesicle trafficking > endocytic trafficking > endocytic recycling
Species: Marchantia polymorpha
Database: MapMan bin assignment (MapMan store resource 538)
Identifier: 22.3.3
Parent bin: Vesicle trafficking > endocytic trafficking
Child terms with annotated genes: Vesicle trafficking > endocytic trafficking > endocytic recycling > regulatory protein (EHD) (1)

Vesicle trafficking > endocytic trafficking > endocytic recycling > regulatory protein (EHD) (1):
- mapoly0054s0094
